EMBL GEMs Acidovorax avenae subsp avenae ATCC 19860: Transport, Inner Membrane (part 1 of 2)
Organism: Acidovorax avenae subsp avenae ATCC 19860
176 reactions and 118 genes.
The model file names no subsystems; reactions are grouped by the subsystem or pathway that their identifiers have in BiGG, VMH, KEGG or MetaCyc, so a group may be only a fragment of its pathway.

1. 1,2 diacylglycerol transport via flipping (periplasm to cytoplasm, n-C16:1)
   1,2-Diacyl-sn-glycerol (dihexadec-9-enoyl, n-C16:1) [periplasm] → 1,2-Diacyl-sn-glycerol (dihexadec-9-enoyl, n-C16:1) [cytosol]

2. 2-Acyl-sn-glycero-3-phosphatidate (n-C12:0) transporter via facilitated diffusion (periplasm)
   2-dodecanoyl-sn-glycerol 3-phosphate [periplasm] → 2-dodecanoyl-sn-glycerol 3-phosphate [cytosol]
   Genes: WP_013592817.1

3. 2-Acyl-sn-glycero-3-phosphatidate (n-C14:0) transporter via facilitated diffusion (periplasm)
   2-tetradecanoyl-sn-glycerol 3-phosphate [periplasm] → 2-tetradecanoyl-sn-glycerol 3-phosphate [cytosol]
   Genes: WP_013592817.1

4. 2-Acyl-sn-glycero-3-phosphatidate (n-C14:1) transporter via facilitated diffusion (periplasm)
   2-tetradec-7-enoyl-sn-glycerol 3-phosphate [periplasm] → 2-tetradec-7-enoyl-sn-glycerol 3-phosphate [cytosol]
   Genes: WP_013592817.1

5. 2-Acyl-sn-glycero-3-phosphatidate (n-C16:0) transporter via facilitated diffusion (periplasm)
   2-hexadecanoyl-sn-glycerol 3-phosphate [periplasm] → 2-hexadecanoyl-sn-glycerol 3-phosphate [cytosol]
   Genes: WP_013592817.1

6. 2-Acyl-sn-glycero-3-phosphatidate (n-C16:1) transporter via facilitated diffusion (periplasm)
   2-hexadec-9-enoyl-sn-glycerol 3-phosphate [periplasm] → 2-hexadec-9-enoyl-sn-glycerol 3-phosphate [cytosol]
   Genes: WP_013592817.1

7. 2-Acyl-sn-glycero-3-phosphatidate (n-C18:0) transporter via facilitated diffusion (periplasm)
   2-octadecanoyl-sn-glycerol 3-phosphate [periplasm] → 2-octadecanoyl-sn-glycerol 3-phosphate [cytosol]
   Genes: WP_013592817.1

8. 2-Acyl-sn-glycero-3-phosphatidate (n-C18:1) transporter via facilitated diffusion (periplasm)
   2-octadec-11-enoyl-sn-glycerol 3-phosphate [periplasm] → 2-octadec-11-enoyl-sn-glycerol 3-phosphate [cytosol]
   Genes: WP_013592817.1

9. 2-Acyl-sn-glycero-3-phosphoethanolamine (n-C12:0) transporter via facilitated diffusion (periplasm)
   2-Acyl-sn-glycero-3-phosphoethanolamine (n-C12:0) [periplasm] → 2-Acyl-sn-glycero-3-phosphoethanolamine (n-C12:0) [cytosol]
   Genes: WP_013592817.1

10. 2-Acyl-sn-glycero-3-phosphoethanolamine (n-C14:0) transporter via facilitated diffusion (periplasm)
   2-Acyl-sn-glycero-3-phosphoethanolamine (n-C14:0) [periplasm] → 2-Acyl-sn-glycero-3-phosphoethanolamine (n-C14:0) [cytosol]
   Genes: WP_013592817.1

11. 2-Acyl-sn-glycero-3-phosphoethanolamine (n-C14:1) transporter via facilitated diffusion (periplasm)
   2-Acyl-sn-glycero-3-phosphoethanolamine (n-C14:1) [periplasm] → 2-Acyl-sn-glycero-3-phosphoethanolamine (n-C14:1) [cytosol]
   Genes: WP_013592817.1

12. 2-Acyl-sn-glycero-3-phosphoethanolamine (n-C16:0) transporter via facilitated diffusion (periplasm)
   2-Acyl-sn-glycero-3-phosphoethanolamine (n-C16:0) [periplasm] → 2-Acyl-sn-glycero-3-phosphoethanolamine (n-C16:0) [cytosol]
   Genes: WP_013592817.1

13. 2-Acyl-sn-glycero-3-phosphoethanolamine (n-C16:1) transporter via facilitated diffusion (periplasm)
   2-Acyl-sn-glycero-3-phosphoethanolamine (n-C16:1) [periplasm] → 2-Acyl-sn-glycero-3-phosphoethanolamine (n-C16:1) [cytosol]
   Genes: WP_013592817.1

14. 2-Acyl-sn-glycero-3-phosphoethanolamine (n-C18:0) transporter via facilitated diffusion (periplasm)
   2-Acyl-sn-glycero-3-phosphoethanolamine (n-C18:0) [periplasm] → 2-Acyl-sn-glycero-3-phosphoethanolamine (n-C18:0) [cytosol]
   Genes: WP_013592817.1

15. 2-Acyl-sn-glycero-3-phosphoethanolamine (n-C18:1) transporter via facilitated diffusion (periplasm)
   2-Acyl-sn-glycero-3-phosphoethanolamine (n-C18:1) [periplasm] → 2-Acyl-sn-glycero-3-phosphoethanolamine (n-C18:1) [cytosol]
   Genes: WP_013592817.1

16. 2-Acyl-sn-glycero-3-phosphoglycerol (n-C12:0) transporter via facilitated diffusion (periplasm)
   2-Acyl-sn-glycero-3-phosphoglycerol (n-C12:0) [periplasm] → 2-Acyl-sn-glycero-3-phosphoglycerol (n-C12:0) [cytosol]
   Genes: WP_013592817.1

17. 2-Acyl-sn-glycero-3-phosphoglycerol (n-C14:0) transporter via facilitated diffusion (periplasm)
   2-Acyl-sn-glycero-3-phosphoglycerol (n-C14:0) [periplasm] → 2-Acyl-sn-glycero-3-phosphoglycerol (n-C14:0) [cytosol]
   Genes: WP_013592817.1

18. 2-Acyl-sn-glycero-3-phosphoglycerol (n-C14:1) transporter via facilitated diffusion (periplasm)
   2-Acyl-sn-glycero-3-phosphoglycerol (n-C14:1) [periplasm] → 2-Acyl-sn-glycero-3-phosphoglycerol (n-C14:1) [cytosol]
   Genes: WP_013592817.1

19. 2-Acyl-sn-glycero-3-phosphoglycerol (n-C16:0) transporter via facilitated diffusion (periplasm)
   2-Acyl-sn-glycero-3-phosphoglycerol (n-C16:0) [periplasm] → 2-Acyl-sn-glycero-3-phosphoglycerol (n-C16:0) [cytosol]
   Genes: WP_013592817.1

20. 2-Acyl-sn-glycero-3-phosphoglycerol (n-C16:1) transporter via facilitated diffusion (periplasm)
   2-Acyl-sn-glycero-3-phosphoglycerol (n-C16:1) [periplasm] → 2-Acyl-sn-glycero-3-phosphoglycerol (n-C16:1) [cytosol]
   Genes: WP_013592817.1

21. 2-Acyl-sn-glycero-3-phosphoglycerol (n-C18:0) transporter via facilitated diffusion (periplasm)
   2-Acyl-sn-glycero-3-phosphoglycerol (n-C18:0) [periplasm] → 2-Acyl-sn-glycero-3-phosphoglycerol (n-C18:0) [cytosol]
   Genes: WP_013592817.1

22. 2-Acyl-sn-glycero-3-phosphoglycerol (n-C18:1) transporter via facilitated diffusion (periplasm)
   2-Acyl-sn-glycero-3-phosphoglycerol (n-C18:1) [periplasm] → 2-Acyl-sn-glycero-3-phosphoglycerol (n-C18:1) [cytosol]
   Genes: WP_013592817.1

23. 2DHGLCNkt tpp
   H+ [periplasm] + 2-Dehydro-D-gluconate [periplasm] → H+ [cytosol] + 2-Dehydro-D-gluconate [cytosol]

24. 3,4DHBZ1t LPAREN pp RPAREN
   H+ [periplasm] + 3,4-Dihydroxybenzoate [periplasm] ⇌ H+ [cytosol] + 3,4-Dihydroxybenzoate [cytosol]
   Genes: WP_013592698.1

25. 3OXOADPt LPAREN pp RPAREN
   H+ [periplasm] + 3-Oxoadipate [periplasm] ⇌ H+ [cytosol] + 3-Oxoadipate [cytosol]
   Genes: WP_013594043.1

26. 4-hydroxybenzoaldehyde transport in via proton symport  (periplasm)
   H+ [periplasm] + 4-Hydroxybenzaldehyde [periplasm] → H+ [cytosol] + 4-Hydroxybenzaldehyde [cytosol]

27. 4 hydroxyphenylacetate transport in via proton symport periplasm
   H+ [periplasm] + 4-Hydroxyphenylacetate [periplasm] → H+ [cytosol] + 4-Hydroxyphenylacetate [cytosol]
   Genes: WP_013595408.1 or WP_013596496.1

28. Acetoacetate transport via proton symport  (periplasm)
   Acetoacetate [periplasm] + H+ [periplasm] ⇌ Acetoacetate [cytosol] + H+ [cytosol]
   Genes: WP_013596205.1

29. Acetate reversible transport via proton symport (periplasm)
   Acetate [periplasm] + H+ [periplasm] ⇌ Acetate [cytosol] + H+ [cytosol]
   Genes: WP_013593867.1 or WP_013595772.1

30. Na+/Acetate symport (periplasm)
   Acetate [periplasm] + Sodium [periplasm] ⇌ Acetate [cytosol] + Sodium [cytosol]
   Genes: WP_013593867.1

31. D-alanyl-D-alanine (DalaDala) transport via ABC system (periplasm)
   ATP [cytosol] + H2O [cytosol] + D-Alanyl-D-alanine [periplasm] → ADP [cytosol] + D-Alanyl-D-alanine [cytosol] + H+ [cytosol] + Phosphate [cytosol]
   Genes: (WP_013592820.1 and WP_013593356.1 and WP_013593357.1 and WP_013594426.1 and WP_085944755.1) or (WP_013592820.1 and WP_013593356.1 and WP_013596295.1 and WP_013596297.1 and WP_085944755.1) or (WP_013593355.1 and WP_013593356.1 and WP_013593357.1 and WP_013596295.1 and WP_085944755.1) or (WP_013593356.1 and WP_013593357.1 and WP_013596270.1 and WP_013596295.1 and WP_085944755.1) or (WP_013593356.1 and WP_013593357.1 and WP_013596295.1 and WP_013597122.1 and WP_085944755.1)

32. L-alanine transport in via proton symport (periplasm)
   L-Alanine [periplasm] + H+ [periplasm] → L-Alanine [cytosol] + H+ [cytosol]
   Genes: WP_013595007.1

33. Allantoin transport in via proton symport (periplasm)
   Allantoin [periplasm] + H+ [periplasm] ⇌ Allantoin [cytosol] + H+ [cytosol]
   Genes: WP_041828971.1

34. Arsenite efflux via ATP hydrolysis (periplasm), EC 3.6.3.16
   Arsenite [cytosol] + ATP [cytosol] + H2O [cytosol] → ADP [cytosol] + H+ [cytosol] + Phosphate [cytosol] + Arsenite [periplasm]
   Genes: WP_013594808.1

35. Arsenate reversible transport via symport (periplasm)
   H+ [periplasm] + Arsenate [periplasm] ⇌ Arsenate [cytosol] + H+ [cytosol]
   Genes: WP_013595669.1

36. L-aspartate transport via ABC system (periplasm), EC 3.6.3.21
   ATP [cytosol] + H2O [cytosol] + L-Aspartate [periplasm] → ADP [cytosol] + L-Aspartate [cytosol] + H+ [cytosol] + Phosphate [cytosol]
   Genes: (WP_013595102.1 and WP_013596349.1 and WP_013596351.1 and WP_035208439.1) or (WP_013595619.1 and WP_013596349.1 and WP_013596351.1 and WP_035208439.1)

37. Aspartate transport via proton symport (2 H) (periplasm)
   L-Aspartate [periplasm] + 2 H+ [periplasm] → L-Aspartate [cytosol] + 2 H+ [cytosol]
   Genes: WP_013595772.1

38. L-aspartate transport in via proton symport (periplasm)
   L-Aspartate [periplasm] + H+ [periplasm] → L-Aspartate [cytosol] + H+ [cytosol]
   Genes: WP_013593478.1

39. Beta-alanine transport in via proton symport (periplasm)
   Beta-Alanine [periplasm] + H+ [periplasm] → Beta-Alanine [cytosol] + H+ [cytosol]
   Genes: WP_013595007.1

40. Butanesulfonate transport via ABC system (periplasm)
   ATP [cytosol] + H2O [cytosol] + Butanesulfonate [periplasm] → ADP [cytosol] + Butanesulfonate [cytosol] + H+ [cytosol] + Phosphate [cytosol]
   Genes: (WP_013592570.1 and WP_013592571.1 and WP_085944729.1) or (WP_013592571.1 and WP_013593537.1 and WP_085944729.1) or (WP_013594747.1 and WP_013594749.1 and WP_013596460.1)

41. Butyrate transport via proton symport, reversible (periplasm)
   Butyrate (n-C4:0) [periplasm] + H+ [periplasm] ⇌ Butyrate (n-C4:0) [cytosol] + H+ [cytosol]
   Genes: WP_013593867.1 or WP_013596205.1

42. Butyrate transport via sodium symport (periplasm)
   Butyrate (n-C4:0) [periplasm] + Sodium [periplasm] → Butyrate (n-C4:0) [cytosol] + Sodium [cytosol]
   Genes: WP_013593867.1

43. Benzaldehyde transport in via proton symport (periplasm)
   H+ [periplasm] + Benzaldehyde [periplasm] → H+ [cytosol] + Benzaldehyde [cytosol]

44. Benzoate transport in via proton symport (periplasm)
   H+ [periplasm] + Benzoate [periplasm] → H+ [cytosol] + Benzoate [cytosol]
   Genes: WP_013595772.1 or WP_041828835.1

45. Catechol transport via diffusion   periplasm
   Catechol [periplasm] ⇌ Catechol [cytosol]

46. L-Cysteinylglycine (Cys-Gly) transport via ABC system (periplasm)
   ATP [cytosol] + H2O [cytosol] + Cys-Gly [periplasm] → ADP [cytosol] + Cys-Gly [cytosol] + H+ [cytosol] + Phosphate [cytosol]
   Genes: (WP_013592820.1 and WP_013593356.1 and WP_013593357.1 and WP_013594426.1 and WP_085944755.1) or (WP_013592820.1 and WP_013593356.1 and WP_013596295.1 and WP_013596297.1 and WP_085944755.1) or (WP_013593355.1 and WP_013593356.1 and WP_013593357.1 and WP_013596295.1 and WP_085944755.1) or (WP_013593356.1 and WP_013593357.1 and WP_013596270.1 and WP_013596295.1 and WP_085944755.1) or (WP_013593356.1 and WP_013593357.1 and WP_013596295.1 and WP_013597122.1 and WP_085944755.1)

47. CO2 transporter via diffusion (periplasm)
   CO2 [periplasm] ⇌ CO2 [cytosol]
   Genes: none (spontaneous)

48. L-carnitine transport via ABC system (periplasm)
   ATP [cytosol] + H2O [cytosol] + L-Carnitine [periplasm] → ADP [cytosol] + L-Carnitine [cytosol] + H+ [cytosol] + Phosphate [cytosol]
   Genes: WP_013593977.1 and WP_013593979.1 and WP_085944764.1

49. L-carnitine outward transport (H+ antiport)
   L-Carnitine [periplasm] + H+ [periplasm] ⇌ L-Carnitine [cytosol] + H+ [cytosol]
   Genes: WP_013593496.1 or WP_013596601.1

50. D-carnitine transport via ABC system (periplasm)
   ATP [cytosol] + H2O [cytosol] + D-Carnitine [periplasm] → ADP [cytosol] + D-Carnitine [cytosol] + H+ [cytosol] + Phosphate [cytosol]
   Genes: WP_013593977.1 and WP_013593979.1 and WP_085944764.1

51. D-carnitine outward transport (H+ antiport)
   D-Carnitine [periplasm] + H+ [periplasm] ⇌ D-Carnitine [cytosol] + H+ [cytosol]
   Genes: WP_013593496.1 or WP_013596601.1

52. Crotonobetaine transport via ABC system (periplasm)
   ATP [cytosol] + H2O [cytosol] + Crotonobetaine [periplasm] → ADP [cytosol] + Crotonobetaine [cytosol] + H+ [cytosol] + Phosphate [cytosol]
   Genes: WP_013593977.1 and WP_013593979.1 and WP_085944764.1

53. Cronobetaine outward transport (H+ antiport)
   Crotonobetaine [periplasm] + H+ [periplasm] ⇌ Crotonobetaine [cytosol] + H+ [cytosol]
   Genes: WP_013593496.1 or WP_013596601.1

54. Cytidine transport in via proton symport (periplasm)
   Cytidine [periplasm] + H+ [periplasm] ⇌ Cytidine [cytosol] + H+ [cytosol]

55. D-alanine transport in via proton symport (periplasm)
   D-Alanine [periplasm] + H+ [periplasm] → D-Alanine [cytosol] + H+ [cytosol]
   Genes: WP_013595007.1

56. 2-dehydro-3-deoxy-D-gluconate transport via proton symport, reversible (periplasm)
   2-Dehydro-3-deoxy-D-gluconate [periplasm] + H+ [periplasm] ⇌ 2-Dehydro-3-deoxy-D-gluconate [cytosol] + H+ [cytosol]
   Genes: WP_013594102.1

57. D-lactate transport via proton symport (periplasm)
   H+ [periplasm] + D-Lactate [periplasm] ⇌ H+ [cytosol] + D-Lactate [cytosol]
   Genes: WP_013595799.1 or WP_013597039.1

58. D-serine transport in via proton symport (periplasm)
   H+ [periplasm] + D-Serine [periplasm] → H+ [cytosol] + D-Serine [cytosol]
   Genes: WP_013595007.1

59. Ethanesulfonate transport via ABC system (periplasm)
   ATP [cytosol] + H2O [cytosol] + Ethanesulfonate [periplasm] → ADP [cytosol] + Ethanesulfonate [cytosol] + H+ [cytosol] + Phosphate [cytosol]
   Genes: (WP_013592570.1 and WP_013592571.1 and WP_085944729.1) or (WP_013594660.1 and WP_013594664.1 and WP_013594665.1) or (WP_013594747.1 and WP_013594749.1 and WP_013596460.1)

60. Ethanol reversible transport via diffusion (periplasm)
   Ethanol [periplasm] ⇌ Ethanol [cytosol]
   Genes: none (spontaneous)

61. Fatty-acid--CoA ligase (isobutanoate transport via vectoral Co-A coupling)
   ATP [cytosol] + CoA [cytosol] + H+ [periplasm] + Isobutyrate [periplasm] → AMP [cytosol] + H+ [cytosol] + Diphosphate [cytosol] + Isobutyryl-CoA [cytosol]

62. Iron (II) transport via ABC system (GTP) (periplasm)
   GTP [cytosol] + H2O [cytosol] + Fe2+ [periplasm] → Fe2+ [cytosol] + GDP [cytosol] + H+ [cytosol] + Phosphate [cytosol]
   Genes: WP_013593669.1

63. Iron (III) transport via ABC system (GTP) (periplasm)
   GTP [cytosol] + H2O [cytosol] + Fe3+ [periplasm] → Fe3+ [cytosol] + GDP [cytosol] + H+ [cytosol] + Phosphate [cytosol]
   Genes: WP_013593669.1

64. Enterochelin transport (secretion)
   Enterochelin [cytosol] + H+ [periplasm] → H+ [cytosol] + Enterochelin [periplasm]
   Genes: WP_013593159.1

65. Fumarate transport via proton symport (2 H) (periplasm)
   Fumarate [periplasm] + 2 H+ [periplasm] → Fumarate [cytosol] + 2 H+ [cytosol]
   Genes: WP_013595772.1

66. Succinate:fumarate antiporter (periplasm)
   Succinate [cytosol] + Fumarate [periplasm] ⇌ Fumarate [cytosol] + Succinate [periplasm]

67. Succinate transport via proton symport (2 H) (periplasm)
   2 H+ [periplasm] + Succinate [periplasm] → 2 H+ [cytosol] + Succinate [cytosol]
   Genes: WP_013595772.1

68. Citrate transport via succinate antiport (periplasm)
   Succinate [cytosol] + Citrate [periplasm] → Citrate [cytosol] + Succinate [periplasm]
   Genes: WP_013592845.1

69. Citrate transport out via proton antiport (periplasm)
   Citrate [cytosol] + H+ [periplasm] → H+ [cytosol] + Citrate [periplasm]

70. CITt kt
   Citrate [periplasm] + H+ [periplasm] → Citrate [cytosol] + H+ [cytosol]
   Genes: WP_041828655.1

71. Sn-glycerol-3-phosphocholine transport via ABC system (periplasm)
   ATP [cytosol] + H2O [cytosol] + Sn-Glycero-3-phosphocholine [periplasm] → ADP [cytosol] + Sn-Glycero-3-phosphocholine [cytosol] + H+ [cytosol] + Phosphate [cytosol]
   Genes: (WP_013595952.1 and WP_013595953.1 and WP_013595954.1 and WP_013595955.1) or (WP_013595952.1 and WP_013595953.1 and WP_013595954.1 and WP_013596468.1)

72. Sn-glycerol-3-phosphoethanolamine transport via ABC system (periplasm)
   ATP [cytosol] + H2O [cytosol] + Sn-Glycero-3-phosphoethanolamine [periplasm] → ADP [cytosol] + Sn-Glycero-3-phosphoethanolamine [cytosol] + H+ [cytosol] + Phosphate [cytosol]
   Genes: (WP_013595952.1 and WP_013595953.1 and WP_013595954.1 and WP_013595955.1) or (WP_013595952.1 and WP_013595953.1 and WP_013595954.1 and WP_013596468.1)

73. Sn-glycerol-3-phosphoglycerol transport via ABC system (periplasm)
   ATP [cytosol] + H2O [cytosol] + Glycerophosphoglycerol [periplasm] → ADP [cytosol] + Glycerophosphoglycerol [cytosol] + H+ [cytosol] + Phosphate [cytosol]
   Genes: (WP_013595952.1 and WP_013595953.1 and WP_013595954.1 and WP_013595955.1) or (WP_013595952.1 and WP_013595953.1 and WP_013595954.1 and WP_013596468.1)

74. Sn-glycerol-3-phosphoethanolamine transport via ABC system (periplasm)
   ATP [cytosol] + H2O [cytosol] + Sn-Glycero-3-phospho-1-inositol [periplasm] → ADP [cytosol] + Sn-Glycero-3-phospho-1-inositol [cytosol] + H+ [cytosol] + Phosphate [cytosol]
   Genes: (WP_013595952.1 and WP_013595953.1 and WP_013595954.1 and WP_013595955.1) or (WP_013595952.1 and WP_013595953.1 and WP_013595954.1 and WP_013596468.1)

75. Sn-glycerol-3-phosphoserine transport via ABC system (periplasm)
   ATP [cytosol] + H2O [cytosol] + Glycerophosphoserine [periplasm] → ADP [cytosol] + Glycerophosphoserine [cytosol] + H+ [cytosol] + Phosphate [cytosol]
   Genes: (WP_013595952.1 and WP_013595953.1 and WP_013595954.1 and WP_013595955.1) or (WP_013595952.1 and WP_013595953.1 and WP_013595954.1 and WP_013596468.1)

76. D-galactose transport via ABC system (periplasm), EC 3.6.3.17
   ATP [cytosol] + H2O [cytosol] + D-Galactose [periplasm] → ADP [cytosol] + D-Galactose [cytosol] + H+ [cytosol] + Phosphate [cytosol]
   Genes: WP_013595282.1 and WP_013595286.1 and WP_013595288.1 and WP_041828783.1

77. L-galactonate transport via proton symport (periplasm)
   L-Galactonate [periplasm] + H+ [periplasm] → L-Galactonate [cytosol] + H+ [cytosol]

78. D-gluconate transport via proton symport, reversible (periplasm)
   D-Gluconate [periplasm] + H+ [periplasm] ⇌ D-Gluconate [cytosol] + H+ [cytosol]
   Genes: WP_013594954.1

79. D-glucuronate transport via proton symport, reversible (periplasm)
   D-Glucuronate [periplasm] + H+ [periplasm] ⇌ D-Glucuronate [cytosol] + H+ [cytosol]
   Genes: WP_013594102.1

80. L-glutamine transport via ABC system (periplasm), EC 3.6.3.21
   ATP [cytosol] + H2O [cytosol] + L-Glutamine [periplasm] → ADP [cytosol] + L-Glutamine [cytosol] + H+ [cytosol] + Phosphate [cytosol]
   Genes: (WP_013592867.1 and WP_013592868.1) or (WP_013592868.1 and WP_013592869.1 and WP_013593603.1)

81. L-glutamate transport via ABC system (periplasm), EC 3.6.3.21
   ATP [cytosol] + H2O [cytosol] + L-Glutamate [periplasm] → ADP [cytosol] + L-Glutamate [cytosol] + H+ [cytosol] + Phosphate [cytosol]
   Genes: (WP_013595102.1 and WP_013596349.1 and WP_013596351.1 and WP_035208439.1) or (WP_013595619.1 and WP_013596349.1 and WP_013596351.1 and WP_035208439.1)

82. L-glutamate transport via proton symport, reversible (periplasm)
   L-Glutamate [periplasm] + H+ [periplasm] ⇌ L-Glutamate [cytosol] + H+ [cytosol]
   Genes: WP_013593478.1

83. Sn-Glycerol 2-phosphate transport via ABC system (periplasm)
   ATP [cytosol] + H2O [cytosol] + Glycerol 2-phosphate [periplasm] → ADP [cytosol] + Glycerol 2-phosphate [cytosol] + H+ [cytosol] + Phosphate [cytosol]
   Genes: (WP_013595952.1 and WP_013595953.1 and WP_013595954.1 and WP_013595955.1) or (WP_013595952.1 and WP_013595953.1 and WP_013595954.1 and WP_013596468.1)

84. Sn-Glycerol 3-phosphate transport via ABC system (periplasm), EC 3.6.3.20
   ATP [cytosol] + H2O [cytosol] + Glycerol 3-phosphate [periplasm] → ADP [cytosol] + Glycerol 3-phosphate [cytosol] + H+ [cytosol] + Phosphate [cytosol]
   Genes: (WP_013595952.1 and WP_013595953.1 and WP_013595954.1 and WP_013595955.1) or (WP_013595952.1 and WP_013595953.1 and WP_013595954.1 and WP_013596468.1)

85. Glycolate transport via proton symport, reversible (periplasm)
   Glycolate [periplasm] + H+ [periplasm] ⇌ Glycolate [cytosol] + H+ [cytosol]
   Genes: WP_013595799.1 or WP_013597039.1

86. Glycolate transport via sodium symport (periplasm)
   Glycolate [periplasm] + Sodium [periplasm] → Glycolate [cytosol] + Sodium [cytosol]
   Genes: WP_013593867.1

87. Glycerol transport via channel (periplasm)
   Glycerol [cytosol] ⇌ Glycerol [periplasm]
   Genes: none (spontaneous)

88. Glycine transport in via proton symport (periplasm)
   Glycine [periplasm] + H+ [periplasm] → Glycine [cytosol] + H+ [cytosol]
   Genes: WP_013595007.1

89. H2O transport via diffusion (periplasm)
   H2O [periplasm] ⇌ H2O [cytosol]
   Genes: none (spontaneous)

90. Hexanoate transport via proton symport, reversible (periplasm)
   H+ [periplasm] + Hexanoate (n-C6:0) [periplasm] ⇌ H+ [cytosol] + Hexanoate (n-C6:0) [cytosol]
   Genes: WP_013596205.1

91. L-histidine transport via ABC system (periplasm), EC 3.6.3.21
   ATP [cytosol] + H2O [cytosol] + L-Histidine [periplasm] → ADP [cytosol] + H+ [cytosol] + L-Histidine [cytosol] + Phosphate [cytosol]
   Genes: WP_013592867.1 and WP_013592868.1

92. L-isoleucine transport via ABC system (periplasm)
   ATP [cytosol] + H2O [cytosol] + L-Isoleucine [periplasm] → ADP [cytosol] + H+ [cytosol] + L-Isoleucine [cytosol] + Phosphate [cytosol]
   Genes: (WP_013593177.1 and WP_013593297.1 and WP_013595673.1 and WP_013596598.1 and WP_013597082.1) or (WP_013594521.1 and WP_013595672.1 and WP_013595673.1 and WP_013595674.1 and WP_013595675.1)

93. Isethionate transport via ABC system (periplasm)
   ATP [cytosol] + H2O [cytosol] + Isethionic acid [periplasm] → ADP [cytosol] + H+ [cytosol] + Isethionic acid [cytosol] + Phosphate [cytosol]
   Genes: (WP_013592570.1 and WP_013592571.1 and WP_085944729.1) or (WP_013592571.1 and WP_013593537.1 and WP_085944729.1) or (WP_013594660.1 and WP_013594664.1 and WP_013594665.1) or (WP_013594747.1 and WP_013594749.1 and WP_013596460.1)